Gamma-glutamyl cycle

Organism: Cajanus cajan
Source: Plant Reactome R-CCA-1119342

Inferred computationally, by protein orthology, from the curated rice pathway; names of forms and residue numbers follow that pathway's proteins.

Parent pathway: Cofactor biosyntheses

Steps (the source gives no order):

Reaction 1: 5-oxoprolinase (ATP-hydrolysing)
OPRO + H2O + ATP → L-Glu + Pi + ADP
Location: cytosol
Catalysed by: C.cajan_22930, 5-oxoprolinase (ATP-hydrolyzing) activity (EC 3.5.2.9)
Where:
  OPRO = 5-oxo-L-prolinate
  L-Glu = L-glutamate(1-)

Reaction 2: glutathione synthetase
gGluCys + ATP + Gly → GSH + Pi + ADP
Location: cytosol
Catalysed by: Homologues of glutathione synthetase (LOC_OS12G34380.1), glutathione synthase activity (EC 6.3.2.3)
Where:
  gGluCys = L-gamma-glutamyl-L-cysteinate(1-)
  Gly = glycine zwitterion
  GSH = glutathionate(1-)
  Homologues of glutathione synthetase (LOC_OS12G34380.1) = any of C.cajan_10216, C.cajan_10218, C.cajan_35889, C.cajan_10217

Participating genes (5): C.cajan_10216, C.cajan_10217, C.cajan_10218, C.cajan_22930, C.cajan_35889